Organism: Saccharopolyspora hordei. Proteins placed by automatic annotation (unreviewed entries).

Sub-pathway: L-cysteine from L-homocysteine and L-serine
Step 1 of 2: cystathionine beta-synthase (EC 4.2.1.22). Genes: HNR68_005252 (A0A853AVE6)
  L-homocysteine + L-serine = L,L-cystathionine + H2O [RHEA:10112]

Pathway: L-cysteine biosynthesis (amino-acid biosynthesis) in Saccharopolyspora hordei.
